Butanoate metabolism in Synergistes jonesii

Class: Lipid metabolism. Proteins placed by automatic annotation (unreviewed entries).

Member. Genes: EH55_00240 (A0A073J575)
  butanoate + acetyl-CoA = butanoyl-CoA + acetate [RHEA:30071]
